Cell cycle organisation > DNA replication > preinitiation > origin recognition complex > component ORC3
Saccharum spontaneum, MapMan bin assignment (PLAZA 5.0)

Identifier: 13.2.1.1.3
Parent bin: Cell cycle organisation > DNA replication > preinitiation > origin recognition complex

Genes assigned to this bin (3):
- Sspon.02G0031550-3C
- Sspon.02G0031550-1A
- Sspon.02G0031550-2B
